Pyruvate fermentation in Cohnella lubricantis

Class: Fermentation. Proteins placed by automatic annotation (unreviewed entries).

Sub-pathway: formate from pyruvate
Step 1 of 1: formate C-acetyltransferase (EC 2.3.1.54). Genes: pflB (H4Q31_17065, A0A841TC04)
  formate + acetyl-CoA = pyruvate + CoA [RHEA:11844]
